Organism: Bacillus solimangrovi. Proteins placed by automatic annotation (unreviewed entries).

Member: glycerol-3-phosphate dehydrogenase [NAD(P)(+)] (EC 1.1.1.94); glycerol-3-phosphate dehydrogenase (NAD(+)) (EC 1.1.1.8). Genes: gpsA (BFG57_00275, A0A1E5LHE4)
  sn-glycerol 3-phosphate + NAD(+) = dihydroxyacetone phosphate + NADH + H(+) [RHEA:11092]
  sn-glycerol 3-phosphate + NADP(+) = dihydroxyacetone phosphate + NADPH + H(+) [RHEA:11096]
Member: heptaprenylglyceryl phosphate synthase (EC 2.5.1.n9). Genes: pcrB (BFG57_12125, A0A1E5LH43)
  sn-glycerol 1-phosphate + all-trans-heptaprenyl diphosphate = 3-heptaprenyl-sn-glycero-1-phosphate + diphosphate [RHEA:33495]

Pathway: glycerophospholipid metabolism (membrane lipid metabolism) in Bacillus solimangrovi.
